S-adenosyl-L-methionine biosynthesis in Streptomyces griseofuscus

Class: Amino-acid biosynthesis. Proteins placed by automatic annotation (unreviewed entries).

Sub-pathway: S-adenosyl-L-methionine from L-methionine
Step 1 of 1: methionine adenosyltransferase (EC 2.5.1.6). Genes: metK (CQW44_16295, A0A1X4H3R5), metK (CQW44_22540, A0A3R8Q9W2), metK (CQW44_05555, A0A426SCZ6)
  L-methionine + ATP + H2O = S-adenosyl-L-methionine + phosphate + diphosphate [RHEA:21080]
